F0F1-type ATP synthase (mitochondrial) in Coccomyxa subellipsoidea C-169

Organism: Coccomyxa subellipsoidea C-169. PlantSEED functional roles with their genes and reactions; genes were assigned by protein similarity to curated Arabidopsis enzymes.

ATP synthase beta chain (EC 3.6.3.14)
  genes: 48882
  ADP [inside] + Phosphate [inside] + 4 H+ [outside] <=> H2O [inside] + ATP [inside] + 3 H+ [inside]
ATP synthase delta' chain (EC 3.6.3.14)
  genes: 48924
  ADP [inside] + Phosphate [inside] + 4 H+ [outside] <=> H2O [inside] + ATP [inside] + 3 H+ [inside]
ATP synthase epsilon chain (EC 3.6.3.14)
  genes: 65925
  ADP [inside] + Phosphate [inside] + 4 H+ [outside] <=> H2O [inside] + ATP [inside] + 3 H+ [inside]
ATP synthase gamma chain (EC 3.6.3.14)
  genes: 28042
  ADP [inside] + Phosphate [inside] + 4 H+ [outside] <=> H2O [inside] + ATP [inside] + 3 H+ [inside]

Class: Energy; Nucleic acids